Phosphatidylcholine biosynthesis in Bipolaris sorokiniana ND90Pr

Class: Phospholipid metabolism. Proteins placed by automatic annotation (unreviewed entries).

Member: phosphatidylethanolamine N-methyltransferase (EC 2.1.1.17). Genes: COCSADRAFT_106958 (M2TME5)
  a 1,2-diacyl-sn-glycero-3-phosphoethanolamine + S-adenosyl-L-methionine = a 1,2-diacyl-sn-glycero-3-phospho-N-methylethanolamine + S-adenosyl-L-homocysteine + H(+) [RHEA:11164]
Member: phosphatidyl-N-methylethanolamine N-methyltransferase (EC 2.1.1.71). Genes: COCSADRAFT_173738 (M2SWP7)
  a 1,2-diacyl-sn-glycero-3-phospho-N-methylethanolamine + S-adenosyl-L-methionine = a 1,2-diacyl-sn-glycero-3-phospho-N,N-dimethylethanolamine + S-adenosyl-L-homocysteine + H(+) [RHEA:32735]
  a 1,2-diacyl-sn-glycero-3-phospho-N,N-dimethylethanolamine + S-adenosyl-L-methionine = a 1,2-diacyl-sn-glycero-3-phosphocholine + S-adenosyl-L-homocysteine + H(+) [RHEA:32739]
